Organism: Oryza sativa Japonica Group
Source: MapMan bin assignment (MapMan store resource 541)

Genes assigned to this bin (1):
- LOC4328188 (probable pyridoxal 5'-phosphate synthase subunit PDX2)

MapMan bin: Coenzyme metabolism > pyridoxalphosphate biosynthesis > pyridoxal 5'-phosphate synthase complex > glutaminase component
Identifier: 7.7.1.2
Parent bin: Coenzyme metabolism > pyridoxalphosphate biosynthesis > pyridoxal 5'-phosphate synthase complex
